Clusters of the STRING functional association network
Organism: Bombyx mori

Mixed, incl. Acyl carrier activity, and Acyl-[acyl-carrier-protein] hydrolase activity: Ebony, H9IX91_BOMMO, H9JU33_BOMMO, H9JU34_BOMMO, H9JUS1_BOMMO
Fatty acid biosynthesis: H9JB39_BOMMO, H9JGF5_BOMMO, H9JU35_BOMMO, H9JUR6_BOMMO, H9JXZ4_BOMMO
Beta-ketoacyl synthase, N-terminal domain, and Acyl-[acyl-carrier-protein] hydrolase activity: H9J564_BOMMO, H9JGD4_BOMMO, H9JGD5_BOMMO, H9JGF4_BOMMO, H9JUR5_BOMMO
Zinc-binding dehydrogenase, and Plasmalogen biosynthesis: H9IZZ2_BOMMO, H9J6D5_BOMMO, H9J7X3_BOMMO, H9JBG0_BOMMO, H9JR49_BOMMO
Retinol metabolism: H9J4A2_BOMMO, H9J8C1_BOMMO, CYP301A1, H9JNK4_BOMMO, H9JSR3_BOMMO
Mixed, incl. Sulfuric ester hydrolase activity, and Synthesis of Lipoxins (LX): H9ISR3_BOMMO, H9IV18_BOMMO, H9IZP5_BOMMO, H9J0A3_BOMMO, H9J0A4_BOMMO, H9J0A8_BOMMO, H9J353_BOMMO, H9J369_BOMMO, H9J7K8_BOMMO, H9J8G6_BOMMO, H9J8I4_BOMMO, H9J8I5_BOMMO, H9J8J0_BOMMO, H9JDH1_BOMMO, H9JDH2_BOMMO, H9JDH3_BOMMO, H9JF41_BOMMO, H9JG62_BOMMO, H9JHA5_BOMMO, H9JHI9_BOMMO, H9JHN5_BOMMO, H9JLW0_BOMMO, H9JQH9_BOMMO, H9JSJ8_BOMMO, H9JSJ9_BOMMO, H9JSK0_BOMMO, H9JSK1_BOMMO, H9JTU0_BOMMO, H9JUE7_BOMMO, H9JUE8_BOMMO, H9JUH9_BOMMO, H9JUK8_BOMMO, H9JUQ8_BOMMO, H9JWA8_BOMMO, H9JWW1_BOMMO, H9JWW6_BOMMO
Mixed, incl. Sulfuric ester hydrolase activity, and Synthesis of Lipoxins (LX): H9ISR3_BOMMO, H9IV18_BOMMO, H9J0A3_BOMMO, H9J0A8_BOMMO, H9J353_BOMMO, H9J7K8_BOMMO, H9J8G6_BOMMO, H9J8I4_BOMMO, H9J8I5_BOMMO, H9J8J0_BOMMO, H9JDH1_BOMMO, H9JDH2_BOMMO, H9JDH3_BOMMO, H9JF41_BOMMO, H9JG62_BOMMO, H9JHI9_BOMMO, H9JLW0_BOMMO, H9JQH9_BOMMO, H9JSJ8_BOMMO, H9JSJ9_BOMMO, H9JSK0_BOMMO, H9JSK1_BOMMO, H9JTU0_BOMMO, H9JUE8_BOMMO, H9JUH9_BOMMO, H9JUK8_BOMMO, H9JUQ8_BOMMO, H9JWA8_BOMMO, H9JWW6_BOMMO
Mixed, incl. Sulfuric ester hydrolase activity, and Testosterone 17-beta-dehydrogenase (NADP+) activity: H9ISR3_BOMMO, H9IV18_BOMMO, H9J0A8_BOMMO, H9J7K8_BOMMO, H9J8I4_BOMMO, H9J8I5_BOMMO, H9J8J0_BOMMO, H9JDH1_BOMMO, H9JDH2_BOMMO, H9JDH3_BOMMO, H9JF41_BOMMO, H9JG62_BOMMO, H9JHI9_BOMMO, H9JLW0_BOMMO, H9JQH9_BOMMO, H9JSJ8_BOMMO, H9JSJ9_BOMMO, H9JSK0_BOMMO, H9JSK1_BOMMO, H9JTU0_BOMMO, H9JUH9_BOMMO, H9JUK8_BOMMO, H9JWA8_BOMMO, H9JWW6_BOMMO
Mixed, incl. Sulfuric ester hydrolase activity, and Glycosaminoglycan degradation: H9ISR3_BOMMO, H9IV18_BOMMO, H9J7K8_BOMMO, H9J8I4_BOMMO, H9J8I5_BOMMO, H9JDH1_BOMMO, H9JDH2_BOMMO, H9JDH3_BOMMO, H9JG62_BOMMO, H9JQH9_BOMMO, H9JSJ8_BOMMO, H9JSJ9_BOMMO, H9JSK0_BOMMO, H9JSK1_BOMMO, H9JTU0_BOMMO, H9JUH9_BOMMO, H9JUK8_BOMMO, H9JWA8_BOMMO, H9JWW6_BOMMO
Sulfuric ester hydrolase activity, and Hyaluronan metabolic process: H9ISR3_BOMMO, H9IV18_BOMMO, H9J7K8_BOMMO, H9JDH1_BOMMO, H9JDH2_BOMMO, H9JDH3_BOMMO, H9JSJ8_BOMMO, H9JSJ9_BOMMO, H9JSK0_BOMMO, H9JSK1_BOMMO, H9JTU0_BOMMO, H9JWA8_BOMMO
Sulfatase: H9JDH1_BOMMO, H9JDH2_BOMMO, H9JDH3_BOMMO, H9JSK0_BOMMO, H9JTU0_BOMMO
Organellar ribosome: H9IS35_BOMMO, H9IT61_BOMMO, H9IUF2_BOMMO, H9IUJ4_BOMMO, H9IV23_BOMMO, H9IVB5_BOMMO, H9IVH2_BOMMO, MRpL2, H9IX22_BOMMO, H9IZC5_BOMMO, H9IZZ4_BOMMO, H9J0D9_BOMMO, H9J0W8_BOMMO, MRpS14, H9J3J1_BOMMO, MRpS5, H9J5P9_BOMMO, H9J636_BOMMO, H9JAV8_BOMMO, H9JBM4_BOMMO, H9JD53_BOMMO, H9JE98_BOMMO, H9JEE5_BOMMO, H9JFJ4_BOMMO, H9JFK4_BOMMO, H9JFN8_BOMMO, H9JG30_BOMMO, H9JGR7_BOMMO, H9JKD3_BOMMO, H9JKX2_BOMMO, H9JLB5_BOMMO, H9JM17_BOMMO, H9JM41_BOMMO, H9JMA0_BOMMO, H9JRP0_BOMMO, MRpL32, H9JTU2_BOMMO, H9JTV1_BOMMO, H9JU17_BOMMO, H9JVD4_BOMMO, H9JVF0_BOMMO, H9JVY0_BOMMO, H9JW52_BOMMO, H9JWH0_BOMMO, MRpS12, MRpL12, MRpS25, MRpS10, Q2F5Y6_BOMMO, RpL20, RpS5
Testosterone 17-beta-dehydrogenase (NADP+) activity, and NAD-retinol dehydrogenase activity: H9J0A8_BOMMO, H9J8J0_BOMMO, H9JF41_BOMMO, H9JHI9_BOMMO, H9JLW0_BOMMO
Mixed, incl. Testosterone 17-beta-dehydrogenase (NADP+) activity, and Lipid particle organization: H9J0A3_BOMMO, H9J353_BOMMO, H9J8G6_BOMMO, H9JUE8_BOMMO, H9JUQ8_BOMMO
Organellar ribosome: H9IT61_BOMMO, H9IUF2_BOMMO, H9IUJ4_BOMMO, H9IVB5_BOMMO, MRpL2, H9IX22_BOMMO, H9IZZ4_BOMMO, H9J0D9_BOMMO, H9J0W8_BOMMO, MRpS14, H9J3J1_BOMMO, MRpS5, H9J5P9_BOMMO, H9J636_BOMMO, H9JBM4_BOMMO, H9JD53_BOMMO, H9JEE5_BOMMO, H9JFN8_BOMMO, H9JG30_BOMMO, H9JKX2_BOMMO, H9JLB5_BOMMO, H9JM17_BOMMO, H9JRP0_BOMMO, MRpL32, H9JTU2_BOMMO, H9JTV1_BOMMO, H9JVD4_BOMMO, H9JVF0_BOMMO, H9JW52_BOMMO, H9JWH0_BOMMO, MRpS12, MRpL12, MRpS25, MRpS10, Q2F5Y6_BOMMO, RpL20, RpS5
Fatty acid desaturase, and Palmitoyl protein thioesterase: Abe-1, H9J2Q1_BOMMO, BmorNPRE, H9J924_BOMMO, BmorQPVE1, BmorQPVE3, BmorLPTQ, H9JH56_BOMMO, BmorKPAE, H9JM62_BOMMO, H9JMC3_BOMMO, H9JQM9_BOMMO, H9JUV4_BOMMO, H9JYD0_BOMMO, Q75PL5_BOMMO
Organellar ribosome: H9IUF2_BOMMO, H9IUJ4_BOMMO, H9IVB5_BOMMO, MRpL2, H9IX22_BOMMO, H9IZZ4_BOMMO, H9J0D9_BOMMO, H9J0W8_BOMMO, MRpS14, H9J3J1_BOMMO, MRpS5, H9J636_BOMMO, H9JBM4_BOMMO, H9JFN8_BOMMO, H9JG30_BOMMO, H9JKX2_BOMMO, H9JLB5_BOMMO, MRpL32, H9JTU2_BOMMO, H9JVD4_BOMMO, H9JVF0_BOMMO, H9JW52_BOMMO, MRpS12, MRpL12, MRpS25, MRpS10, RpL20, RpS5
Mixed, incl. Palmitoyl protein thioesterase, and Acyl-CoA desaturase: Abe-1, H9J2Q1_BOMMO, BmorNPRE, H9J924_BOMMO, BmorLPTQ, H9JH56_BOMMO, BmorKPAE, H9JQM9_BOMMO, H9JUV4_BOMMO, Q75PL5_BOMMO
Palmitoyl protein thioesterase, and Fatty acid biosynthesis: Abe-1, H9J2Q1_BOMMO, H9J924_BOMMO, H9JH56_BOMMO, H9JQM9_BOMMO
Organellar large ribosomal subunit: H9IUF2_BOMMO, H9IUJ4_BOMMO, H9IZZ4_BOMMO, H9J0D9_BOMMO, H9J0W8_BOMMO, H9J3J1_BOMMO, H9J636_BOMMO, H9JG30_BOMMO, H9JKX2_BOMMO, MRpL32, MRpL12, RpL20
Mixed, incl. Formation of xylulose-5-phosphate, and Alcohol dehydrogenase (NADP+) activity: SDH2b, H9IVP2_BOMMO, H9IZG6_BOMMO, H9J0E0_BOMMO, H9J1H7_BOMMO, H9J2C1_BOMMO, Yellow-15, H9J5M0_BOMMO, H9J5R9_BOMMO, H9J695_BOMMO, H9J6R6_BOMMO, H9JCL3_BOMMO, H9JCL4_BOMMO, H9JKT2_BOMMO, H9JL90_BOMMO, H9JLR5_BOMMO, H9JLR6_BOMMO, H9JMI5_BOMMO, H9JMX2_BOMMO, H9JN14_BOMMO, H9JNV5_BOMMO, H9JP17_BOMMO, H9JP83_BOMMO, H9JR10_BOMMO, H9JRB4_BOMMO, H9JRJ2_BOMMO, H9JS65_BOMMO, H9JS88_BOMMO, H9JS89_BOMMO, H9JSL6_BOMMO, H9JTK1_BOMMO, H9JTL0_BOMMO, H9JTT3_BOMMO, H9JTY6_BOMMO, H9JVQ1_BOMMO, H9JWW2_BOMMO, Yellow-14, H9JYA2_BOMMO, H9JYA3_BOMMO, SDH
Mixed, incl. Formation of xylulose-5-phosphate, and Retinol metabolic process: SDH2b, H9IVP2_BOMMO, H9J0E0_BOMMO, H9J1H7_BOMMO, H9J2C1_BOMMO, H9J6R6_BOMMO, H9JCL3_BOMMO, H9JCL4_BOMMO, H9JKT2_BOMMO, H9JLR5_BOMMO, H9JLR6_BOMMO, H9JMI5_BOMMO, H9JMX2_BOMMO, H9JN14_BOMMO, H9JNV5_BOMMO, H9JP17_BOMMO, H9JP83_BOMMO, H9JR10_BOMMO, H9JRB4_BOMMO, H9JRJ2_BOMMO, H9JS65_BOMMO, H9JS88_BOMMO, H9JS89_BOMMO, H9JSL6_BOMMO, H9JTK1_BOMMO, H9JTL0_BOMMO, H9JVQ1_BOMMO, SDH
Mixed, incl. Formation of xylulose-5-phosphate, and Gluconolactonase activity: SDH2b, H9IVP2_BOMMO, H9J2C1_BOMMO, H9J6R6_BOMMO, H9JCL3_BOMMO, H9JCL4_BOMMO, H9JKT2_BOMMO, H9JLR5_BOMMO, H9JLR6_BOMMO, H9JMI5_BOMMO, H9JN14_BOMMO, H9JNV5_BOMMO, H9JP17_BOMMO, H9JP83_BOMMO, H9JR10_BOMMO, H9JRJ2_BOMMO, H9JS88_BOMMO, H9JS89_BOMMO, H9JTK1_BOMMO, H9JTL0_BOMMO, H9JVQ1_BOMMO, SDH
Mixed, incl. Gluconolactonase activity, and Formation of xylulose-5-phosphate: SDH2b, H9J2C1_BOMMO, H9JCL3_BOMMO, H9JCL4_BOMMO, H9JKT2_BOMMO, H9JN14_BOMMO, H9JP17_BOMMO, H9JP83_BOMMO, H9JRJ2_BOMMO, H9JTK1_BOMMO, H9JTL0_BOMMO, SDH
Sorbitol dehydrogenase-like, and L-xylulose reductase (NADP+) activity: SDH2b, H9JCL3_BOMMO, H9JCL4_BOMMO, H9JRJ2_BOMMO, SDH
Gluconolactonase activity, and Pentose phosphate pathway: H9JKT2_BOMMO, H9JP17_BOMMO, H9JP83_BOMMO, H9JTK1_BOMMO, H9JTL0_BOMMO
Organellar large ribosomal subunit: H9IUF2_BOMMO, H9IZZ4_BOMMO, H9J3J1_BOMMO, H9JG30_BOMMO, H9JKX2_BOMMO, MRpL32, RpL20
Alditol catabolic process, and D-xylose metabolic process: H9JLR5_BOMMO, H9JLR6_BOMMO, H9JNV5_BOMMO, H9JR10_BOMMO, H9JS88_BOMMO, H9JS89_BOMMO, H9JVQ1_BOMMO
Retinol metabolic process, and Short chain dehydrogenase: H9J0E0_BOMMO, H9J1H7_BOMMO, H9JMX2_BOMMO, H9JRB4_BOMMO, H9JS65_BOMMO
Dihydrodipicolinate synthetase family, and Sialic acid metabolism: H9IZG6_BOMMO, H9J5M0_BOMMO, H9J5R9_BOMMO, H9J695_BOMMO, H9JYA3_BOMMO
Mixed, incl. Trehalose metabolic process, and Aldo/keto reductase family: E5EVW4_BOMMO, H9ISL2_BOMMO, H9IVT6_BOMMO, H9J4R5_BOMMO, Treh-2, H9J6A6_BOMMO, H9J6N9_BOMMO, H9J6P0_BOMMO, H9J7L4_BOMMO, H9J822_BOMMO, H9J823_BOMMO, H9J8A5_BOMMO, H9JC54_BOMMO, H9JC55_BOMMO, H9JEG0_BOMMO, H9JIF6_BOMMO, H9JJU8_BOMMO, H9JK82_BOMMO, H9JPH5_BOMMO, H9JRI9_BOMMO, H9JT29_BOMMO, akr2e, H9JUP0_BOMMO, H9JWY3_BOMMO, H9JY90_BOMMO, H9JY91_BOMMO, TREA_BOMMO, Q1HPR4_BOMMO
Mixed, incl. Trehalose metabolic process, and Synthesis of bile acids and bile salts via 27-hydroxycholesterol: E5EVW4_BOMMO, H9IVT6_BOMMO, H9J4R5_BOMMO, Treh-2, H9J6A6_BOMMO, H9J6N9_BOMMO, H9J6P0_BOMMO, H9J7L4_BOMMO, H9J822_BOMMO, H9J823_BOMMO, H9JC54_BOMMO, H9JC55_BOMMO, H9JK82_BOMMO, H9JPH5_BOMMO, H9JRI9_BOMMO, akr2e, H9JUP0_BOMMO, H9JY91_BOMMO, TREA_BOMMO, Q1HPR4_BOMMO
Trehalose metabolic process, and Synthesis of bile acids and bile salts via 27-hydroxycholesterol: E5EVW4_BOMMO, H9J4R5_BOMMO, Treh-2, H9J6A6_BOMMO, H9J6N9_BOMMO, H9J6P0_BOMMO, H9J7L4_BOMMO, H9J822_BOMMO, H9J823_BOMMO, H9JK82_BOMMO, H9JPH5_BOMMO, akr2e, H9JY91_BOMMO, TREA_BOMMO, Q1HPR4_BOMMO
Trehalose metabolic process, and Catalase-related immune-responsive: H9J4R5_BOMMO, Treh-2, H9J6N9_BOMMO, H9J6P0_BOMMO, H9J822_BOMMO, H9J823_BOMMO, H9JK82_BOMMO, H9JPH5_BOMMO, H9JY91_BOMMO, TREA_BOMMO
Trehalose metabolic process: Treh-2, H9J6N9_BOMMO, H9J6P0_BOMMO, H9JPH5_BOMMO, TREA_BOMMO
Mixed, incl. Mesenchymal cell differentiation, and Catalase-related immune-responsive: H9J8A5_BOMMO, H9JEG0_BOMMO, H9JIF6_BOMMO, H9JT29_BOMMO, H9JWY3_BOMMO
NADH dehydrogenase complex: H9IUG7_BOMMO, H9IW84_BOMMO, Ndufa13, H9J0F2_BOMMO, H9J151_BOMMO, H9J1R0_BOMMO, H9J225_BOMMO, H9J2F4_BOMMO, Ndufs8, H9J387_BOMMO, H9J388_BOMMO, H9J3C2_BOMMO, H9J4P8_BOMMO, H9J4Q5_BOMMO, H9J5X1_BOMMO, H9J6J5_BOMMO, H9J7E7_BOMMO, H9J7H0_BOMMO, H9J7S6_BOMMO, H9J8U6_BOMMO, H9J919_BOMMO, H9J921_BOMMO, H9JBG4_BOMMO, H9JED4_BOMMO, H9JHG0_BOMMO, H9JHG2_BOMMO, H9JI34_BOMMO, H9JJK5_BOMMO, H9JJZ4_BOMMO, H9JKD6_BOMMO, H9JLF0_BOMMO, H9JNM7_BOMMO, H9JP69_BOMMO, H9JWZ4_BOMMO, H9JXD7_BOMMO, H9JY65_BOMMO, NDUBA_BOMMO, Q1HPR5_BOMMO, Ndufa2
NADH dehydrogenase complex: H9IUG7_BOMMO, Ndufa13, H9J0F2_BOMMO, H9J151_BOMMO, H9J1R0_BOMMO, H9J225_BOMMO, H9J2F4_BOMMO, Ndufs8, H9J3C2_BOMMO, H9J4P8_BOMMO, H9J4Q5_BOMMO, H9J5X1_BOMMO, H9J6J5_BOMMO, H9J7E7_BOMMO, H9J7H0_BOMMO, H9J7S6_BOMMO, H9J919_BOMMO, H9J921_BOMMO, H9JBG4_BOMMO, H9JED4_BOMMO, H9JHG0_BOMMO, H9JHG2_BOMMO, H9JI34_BOMMO, H9JJZ4_BOMMO, H9JKD6_BOMMO, H9JLF0_BOMMO, H9JNM7_BOMMO, H9JP69_BOMMO, H9JWZ4_BOMMO, H9JXD7_BOMMO, H9JY65_BOMMO, NDUBA_BOMMO, Q1HPR5_BOMMO, Ndufa2
NADH dehydrogenase complex: H9IUG7_BOMMO, Ndufa13, H9J0F2_BOMMO, H9J151_BOMMO, H9J225_BOMMO, H9J2F4_BOMMO, Ndufs8, H9J3C2_BOMMO, H9J4P8_BOMMO, H9J4Q5_BOMMO, H9J5X1_BOMMO, H9J6J5_BOMMO, H9J7H0_BOMMO, H9J919_BOMMO, H9JBG4_BOMMO, H9JED4_BOMMO, H9JHG0_BOMMO, H9JHG2_BOMMO, H9JI34_BOMMO, H9JJZ4_BOMMO, H9JKD6_BOMMO, H9JLF0_BOMMO, H9JP69_BOMMO, H9JWZ4_BOMMO, H9JXD7_BOMMO, H9JY65_BOMMO, NDUBA_BOMMO, Q1HPR5_BOMMO, Ndufa2
NADH dehydrogenase complex: H9IUG7_BOMMO, Ndufa13, H9J151_BOMMO, H9J225_BOMMO, Ndufs8, H9J3C2_BOMMO, H9J7H0_BOMMO, H9JBG4_BOMMO, H9JED4_BOMMO, H9JHG2_BOMMO, H9JI34_BOMMO, H9JJZ4_BOMMO, H9JKD6_BOMMO, H9JLF0_BOMMO, H9JP69_BOMMO, H9JWZ4_BOMMO, H9JXD7_BOMMO, NDUBA_BOMMO, Q1HPR5_BOMMO, Ndufa2
